Cornified envelope formation - Leptopilina heterotoma
KEGG pathway lht04382
Organism: Leptopilina heterotoma (Eukaryotes > Animals > Insects > Hymenoptera)
Genes are placed on KEGG's reference pathway by orthology. The organism may not use every step.
Only part of this genome's gene assignments is listed here.
Class: Organismal Systems > Development and regeneration

Genes
- Spt-I (122498635): serine palmitoyltransferase 1 [K00654; EC 2.3.1.50]
- lace (122504215): serine palmitoyltransferase 2 [K00654; EC 2.3.1.50]
- GlcT (122501960): ceramide glucosyltransferase [K00720; EC 2.4.1.80]
- 122500100: lysosomal acid glucosylceramidase-like [K01201; EC 3.2.1.45]
- 122503696: lysosomal acid glucosylceramidase-like isoform X1 [K01201; EC 3.2.1.45]
- Fur2 (122502460): furin-like protease 2 isoform X1 [K01349; EC 3.4.21.75]
- 122505755: furin-like protease 1 [K01349; EC 3.4.21.75]
- 122512283: furin-like protease 1, isoforms 1\/1-X\/2 isoform X1 [K01349; EC 3.4.21.75]
- 122498282: bleomycin hydrolase [K01372; EC 3.4.22.40]
- Pp2A-29B (122498601): serine/threonine-protein phosphatase 2A regulatory subunit A [K03456]
- tws (122502875): serine/threonine-protein phosphatase 2A regulatory subunit B [K04354]
- mts (122507018): serine\/threonine-protein phosphatase 2A catalytic subunit alpha isoform [K04382; EC 3.1.3.16]
- Kdsr (122506424): 3-ketodihydrosphingosine reductase [K04708; EC 1.1.1.102]
- 122500269: annulin-like isoform X1 [K05619; EC 2.3.2.13]
- 122500270: annulin-like [K05619; EC 2.3.2.13]
- 122502468: hemocyte protein-glutamine gamma-glutamyltransferase-like [K05619; EC 2.3.2.13]
- pyd (122497619): tight junction protein 1 [K05701]
- Col4a1 (122506849): collagen alpha-1(IV) chain isoform X1 [K06237]
- 122506850: collagen alpha-1(IV) chain [K06237]
- LanA (122500285): laminin, alpha 3/5 [K06240]
- Fatp3 (122506563): long-chain fatty acid transport protein 4 [K08745; EC 6.2.1.-]
- Fatp1 (122507865): long-chain fatty acid transport protein 4-like isoform X1 [K08745; EC 6.2.1.-]
- 122507866: long-chain fatty acid transport protein 4-like isoform X1 [K08745; EC 6.2.1.-]
- 122511644: elongation of very long chain fatty acids protein 1-like [K10247; EC 2.3.1.199]
- shot (122509239): dystonin [K10382]
- 122500831: uncharacterized protein LOC122500831 [K11583]
- wdb (122504728): serine/threonine-protein phosphatase 2A 56 kDa regulatory subunit epsilon isoform [K11584]
- 122512896: non-lysosomal glucosylceramidase [K17108; EC 3.2.1.45]
- Liprin-gamma (122501476): kazrin [K28344]
